Mycolic acid biosynthesis in Pseudonocardia kunmingensis

Class: Lipid metabolism. Proteins placed by automatic annotation (unreviewed entries).

Member: enoyl-[acyl-carrier-protein] reductase (NADH) (EC 1.3.1.9). Genes: FB558_6992 (A0A543D3P5), FB558_6284 (A0A543D9Q7)
  a 2,3-saturated acyl-[ACP] + NAD(+) = a (2E)-enoyl-[ACP] + NADH + H(+) [RHEA:10240]
